1-deoxy-D-xylulose 5-phosphate biosynthesis in Nocardioides aurantiacus

Class: Metabolic intermediate biosynthesis. Proteins placed by automatic annotation (unreviewed entries).

Sub-pathway: 1-deoxy-D-xylulose 5-phosphate from D-glyceraldehyde 3-phosphate and pyruvate
Step 1 of 1: 1-deoxy-D-xylulose-5-phosphate synthase (EC 2.2.1.7). Genes: dxs (EDD33_2196, A0A3N2CUV0)
  D-glyceraldehyde 3-phosphate + pyruvate + H(+) = 1-deoxy-D-xylulose 5-phosphate + CO2 [RHEA:12605]
